Paraburkholderia_fungorum_MAG_05_testmultiplegenomes (TheMEMOLab/SalmonMicrobialGenomeAtlas_SMGA): Glutathione metabolism
Organism: Paraburkholderia fungorum
5 reactions and 16 genes.
The model file names no subsystems; reactions are grouped by the subsystem or pathway that their identifiers have in BiGG, VMH, KEGG or MetaCyc, so a group may be only a fragment of its pathway.

1. glutathione hydrogen peroxide oxidoreductase, EC 1.11.1.9
   Hydrogen peroxide + 2 Reduced glutathione → 2 H2O + Oxidized glutathione  (cytosol)
   Genes: Paraburkholderia_fungorum_MAG_05__testmultiplegenomes.RAST.CDS.746 or Paraburkholderia_fungorum_MAG_05__testmultiplegenomes.RAST.CDS.1674

2. glutathione gamma glutamylaminopeptidase, EC 2.3.2.2, 3.4.19.13
   H2O + Reduced glutathione ⇌ L-Glutamate + Cys Gly  (cytosol)
   Genes: Paraburkholderia_fungorum_MAG_05__testmultiplegenomes.RAST.CDS.3223 or Paraburkholderia_fungorum_MAG_05__testmultiplegenomes.RAST.CDS.9644 or Paraburkholderia_fungorum_MAG_05__testmultiplegenomes.RAST.CDS.2715 or Paraburkholderia_fungorum_MAG_05__testmultiplegenomes.RAST.CDS.1241 or Paraburkholderia_fungorum_MAG_05__testmultiplegenomes.RAST.CDS.4503

3. L cysteinylglycine dipeptidase, EC 3.4.11.1, 3.4.11.2, 3.4.11.23
   H2O + Cys Gly ⇌ Glycine + L-Cysteine  (cytosol)
   Genes: (Paraburkholderia_fungorum_MAG_05__testmultiplegenomes.RAST.CDS.728 or Paraburkholderia_fungorum_MAG_05__testmultiplegenomes.RAST.CDS.1322) or Paraburkholderia_fungorum_MAG_05__testmultiplegenomes.RAST.CDS.4983 or Paraburkholderia_fungorum_MAG_05__testmultiplegenomes.RAST.CDS.7431 or Paraburkholderia_fungorum_MAG_05__testmultiplegenomes.RAST.CDS.4149 or Paraburkholderia_fungorum_MAG_05__testmultiplegenomes.RAST.CDS.1255 or Paraburkholderia_fungorum_MAG_05__testmultiplegenomes.RAST.CDS.4983

4. L glutamate L cysteine gamma ligase ADP forming, EC 6.3.2.2
   ATP + L-Glutamate + L-Cysteine → H+ + ADP + Phosphate + Gamma-L-Glutamyl-L-cysteine  (cytosol)
   Genes: Paraburkholderia_fungorum_MAG_05__testmultiplegenomes.RAST.CDS.7577 or Paraburkholderia_fungorum_MAG_05__testmultiplegenomes.RAST.CDS.4776

5. gamma L glutamyl L cysteine glycine ligase ADP forming, EC 6.3.2.3
   ATP + Glycine + Gamma-L-Glutamyl-L-cysteine → H+ + ADP + Phosphate + Reduced glutathione  (cytosol)
   Genes: Paraburkholderia_fungorum_MAG_05__testmultiplegenomes.RAST.CDS.5258

Genes: Paraburkholderia_fungorum_MAG_05__testmultiplegenomes.RAST.CDS.746, Paraburkholderia_fungorum_MAG_05__testmultiplegenomes.RAST.CDS.1674, Paraburkholderia_fungorum_MAG_05__testmultiplegenomes.RAST.CDS.3223, Paraburkholderia_fungorum_MAG_05__testmultiplegenomes.RAST.CDS.9644, Paraburkholderia_fungorum_MAG_05__testmultiplegenomes.RAST.CDS.2715, Paraburkholderia_fungorum_MAG_05__testmultiplegenomes.RAST.CDS.1241, Paraburkholderia_fungorum_MAG_05__testmultiplegenomes.RAST.CDS.4503, Paraburkholderia_fungorum_MAG_05__testmultiplegenomes.RAST.CDS.5258, Paraburkholderia_fungorum_MAG_05__testmultiplegenomes.RAST.CDS.7577, Paraburkholderia_fungorum_MAG_05__testmultiplegenomes.RAST.CDS.4776, Paraburkholderia_fungorum_MAG_05__testmultiplegenomes.RAST.CDS.728, Paraburkholderia_fungorum_MAG_05__testmultiplegenomes.RAST.CDS.1322, Paraburkholderia_fungorum_MAG_05__testmultiplegenomes.RAST.CDS.4983, Paraburkholderia_fungorum_MAG_05__testmultiplegenomes.RAST.CDS.7431, Paraburkholderia_fungorum_MAG_05__testmultiplegenomes.RAST.CDS.4149, Paraburkholderia_fungorum_MAG_05__testmultiplegenomes.RAST.CDS.1255